Pathway: Alanine, aspartate and glutamate metabolism - Pantoea allii
KEGG pathway palt00250
Organism: Pantoea allii (Prokaryotes > Bacteria > Enterobacteria > Pantoea)
The steps and any description are KEGG's general ones. This genome's genes are matched to them by orthology.
Only part of this genome's gene assignments is listed here.
Class: Metabolism > Amino acid metabolism

Reactions
4-Aminobutanoate <=> Succinate semialdehyde. 4-Aminobutanoate + 2-Oxoglutarate <=> Succinate semialdehyde + L-Glutamate (R01648, EC 2.6.1.19). Catalysed by 4-aminobutyrate aminotransferase / (S)-3-amino-2-methylpropionate transaminase / 5-aminovalerate transaminase: gabT (ACRPH8_08380).
L-Glutamate => L-Glutamine. ATP + L-Glutamate + Ammonia <=> ADP + Orthophosphate + L-Glutamine (R00253, EC 6.3.1.2). Catalysed by glutamine synthetase: glnA (ACRPH8_00505).
L-Glutamine => Ammonia + L-Glutamate. L-Glutamine + H2O <=> L-Glutamate + Ammonia (R00256, EC 3.5.1.2, 6.3.5.5). Catalysed by glutaminase: glsB (ACRPH8_22625); carbamoyl-phosphate synthase large subunit: carB (ACRPH8_18600); carbamoyl-phosphate synthase small subunit: carA (ACRPH8_18605).
L-Glutamine => Carbamoyl phosphate. 2 ATP + L-Glutamine + HCO3- + H2O <=> 2 ADP + Orthophosphate + L-Glutamate + Carbamoyl phosphate (R00575, EC 6.3.5.5). Catalysed by carbamoyl-phosphate synthase large subunit: carB; carbamoyl-phosphate synthase small subunit: carA.
L-Glutamine => D-Glucosamine 6-phosphate. L-Glutamine + D-Fructose 6-phosphate <=> L-Glutamate + D-Glucosamine 6-phosphate (R00768, EC 2.6.1.16). Catalysed by glutamine---fructose-6-phosphate transaminase (isomerizing): glmS (ACRPH8_00285).
L-Glutamine => 5-Phosphoribosylamine. 5-Phosphoribosylamine + Diphosphate + L-Glutamate <=> L-Glutamine + 5-Phospho-alpha-D-ribose 1-diphosphate + H2O (R01072, EC 2.4.2.14). Catalysed by amidophosphoribosyltransferase: purF (ACRPH8_07140).
(S)-1-Pyrroline-5-carboxylate <=> L-Glutamate. (S)-1-Pyrroline-5-carboxylate + NAD+ + 2 H2O <=> L-Glutamate + NADH + H+ (R00707, EC 1.2.1.88). Catalysed by RHH-type transcriptional regulator, proline utilization regulon repressor / proline dehydrogenase / delta 1-pyrroline-5-carboxylate dehydrogenase: putA (ACRPH8_09205).
(S)-1-Pyrroline-5-carboxylate <=> L-Glutamate. (S)-1-Pyrroline-5-carboxylate + NADP+ + 2 H2O <=> L-Glutamate + NADPH + H+ (R00708, EC 1.2.1.88). Catalysed by RHH-type transcriptional regulator, proline utilization regulon repressor / proline dehydrogenase / delta 1-pyrroline-5-carboxylate dehydrogenase: putA.
L-Asparagine => L-Aspartate. L-Asparagine + H2O <=> L-Aspartate + Ammonia (R00485, EC 3.5.1.1). Catalysed by L-asparaginase: ansA (ACRPH8_09955).
L-Aspartate => Fumarate. L-Aspartate <=> Fumarate + Ammonia (R00490, EC 4.3.1.1). Catalysed by aspartate ammonia-lyase: aspA (ACRPH8_19935).
L-Aspartate <=> L-Asparagine. ATP + L-Aspartate + L-Glutamine + H2O <=> AMP + Diphosphate + L-Asparagine + L-Glutamate (R00578, EC 6.3.5.4). Catalysed by asparagine synthase (glutamine-hydrolysing): asnB (ACRPH8_16080).
N6-(1,2-Dicarboxyethyl)-AMP => Fumarate. N6-(1,2-Dicarboxyethyl)-AMP <=> Fumarate + AMP (R01083, EC 4.3.2.2). Catalysed by adenylosuccinate lyase: purB (ACRPH8_13845).
L-Aspartate => N-Carbamoyl-L-aspartate. Carbamoyl phosphate + L-Aspartate <=> Orthophosphate + N-Carbamoyl-L-aspartate (R01397, EC 2.1.3.2). Catalysed by aspartate carbamoyltransferase catalytic subunit: pyrB (ACRPH8_19485); aspartate carbamoyltransferase regulatory subunit: pyrI (ACRPH8_19490).
N-(L-Arginino)succinate => Fumarate. N-(L-Arginino)succinate <=> Fumarate + L-Arginine (R01086, EC 4.3.2.1). Catalysed by argininosuccinate lyase: argH (ACRPH8_00965).
